Pathway: Monobactam biosynthesis - Brumicola nitratireducens
KEGG pathway gni00261
Organism: Brumicola nitratireducens (Prokaryotes > Bacteria > other Gammaproteobacteria > Brumicola)
Projected from a reference pathway through KEGG orthologs, so not all of it need apply to this organism.
Class: Metabolism > Biosynthesis of other secondary metabolites

Monobactams are beta-lactam antibiotics containing a monocyclic beta-lactam nucleus, which is structurally different from penicillin and cephalosporin core structures with another fused ring. This diagram shows biosynthesis of nocardicin A, a naturally occurring monobactam, via the pentapeptide formed by condensation of L-4-hydroxyphenylglycine (L-pHPG), L-arginine and L-serine. Other naturally occurring monobactams are also shown but the biosynthetic pathway is not yet fully characterized. Sulfazecin and other 3-aminomonobactamic acid derivatives are derived from serine or threonine, and tabtoxinine-beta-lactam is a phytotoxin. Aztreonam, a synthetic monobactam originally isolated as SQ 26,180 from Chromobacterium violaceum, is the first clinically used monobactam.

Reactions:
L-Aspartate => 4-Phospho-L-aspartate. ATP + L-Aspartate <=> ADP + 4-Phospho-L-aspartate (R00480, EC 2.7.2.4). Catalysed by aspartate kinase: GNIT_0693; bifunctional aspartokinase / homoserine dehydrogenase 1: thrA (GNIT_2757).
Sulfate => Adenylyl sulfate. ATP + Sulfate <=> Diphosphate + Adenylyl sulfate (R00529, EC 2.7.7.4). Catalysed by sulfate adenylyltransferase subunit 1: cysN (GNIT_1186); sulfate adenylyltransferase subunit 2: cysD (GNIT_1189).
Pyruvate + L-Aspartate 4-semialdehyde => (2S,4S)-4-Hydroxy-2,3,4,5-tetrahydrodipicolinate. L-Aspartate 4-semialdehyde + Pyruvate <=> (2S,4S)-4-Hydroxy-2,3,4,5-tetrahydrodipicolinate + H2O (R10147, EC 4.3.3.7). Catalysed by 4-hydroxy-tetrahydrodipicolinate synthase: dapA (GNIT_1767).
(2S,4S)-4-Hydroxy-2,3,4,5-tetrahydrodipicolinate => 2,3,4,5-Tetrahydrodipicolinate. 2,3,4,5-Tetrahydrodipicolinate + NAD+ + H2O <=> (2S,4S)-4-Hydroxy-2,3,4,5-tetrahydrodipicolinate + NADH + H+ (R04198, EC 1.17.1.8). Catalysed by 4-hydroxy-tetrahydrodipicolinate reductase: dapB (GNIT_2169).
(2S,4S)-4-Hydroxy-2,3,4,5-tetrahydrodipicolinate => 2,3,4,5-Tetrahydrodipicolinate. 2,3,4,5-Tetrahydrodipicolinate + NADP+ + H2O <=> (2S,4S)-4-Hydroxy-2,3,4,5-tetrahydrodipicolinate + NADPH + H+ (R04199, EC 1.17.1.8). Catalysed by 4-hydroxy-tetrahydrodipicolinate reductase: dapB.

Other genes on the map:
asd (GNIT_2200): Aspartate-semialdehyde dehydrogenase [K00133; EC 1.2.1.11]
